Pyruvate metabolism in Acidothermus cellulolyticus 11B 11B ATCC 43068
Subsystem of EMBL GEMs Acidothermus cellulolyticus 11B 11B ATCC 43068, a genome-scale metabolic model of Acidothermus cellulolyticus 11B 11B ATCC 43068. It holds 6 reactions and 4 genes.
The model file names no subsystems; reactions are grouped by the subsystem or pathway that their identifiers have in BiGG, VMH, KEGG or MetaCyc, so a group may be only a fragment of its pathway.

reaction | equation | compartment | EC | gene rule | PMID
ACKr: Acetate kinase | Acetate + ATP <-> Acetyl phosphate + ADP | cytosol | 2.7.2.15 | WP_011719358.1 | -
PTAr: Phosphotransacetylase | Acetyl-CoA + Phosphate <-> Acetyl phosphate + Coenzyme A | cytosol | 2.3.1.8 | - | -
ACS: Acetyl-CoA synthetase | Acetate + ATP + Coenzyme A -> Acetyl-CoA + AMP + Diphosphate | cytosol | 6.2.1.1 | WP_011719903.1 or WP_011720819.1 | -
LALDO: D-Lactaldehyde NAD+ oxidoreductase (glutathione-formylating) | Reduced glutathione + D-Lactaldehyde + Nicotinamide adenine dinucleotide <-> H+ + (R)-S-Lactoylglutathione + Nicotinamide adenine dinucleotide - reduced | cytosol | - | - | -
ALCD2ir: Alcohol dehydrogenase  reverse rxn  acetaldehyde   ethanol | Acetaldehyde + H+ + Nicotinamide adenine dinucleotide - reduced -> Ethanol + Nicotinamide adenine dinucleotide | cytosol | 1.1.1.71 | WP_011718977.1 | -
ALCD2x: Alcohol dehydrogenase (ethanol) | Ethanol + Nicotinamide adenine dinucleotide <-> Acetaldehyde + H+ + Nicotinamide adenine dinucleotide - reduced | cytosol | 1.1.1.71 | WP_011718977.1 | -